Nitrotoluene degradation - Klebsiella aerogenes KCTC 2190
KEGG pathway eae00633
Organism: Klebsiella aerogenes KCTC 2190 (Prokaryotes > Bacteria > Enterobacteria > Klebsiella)
Derived from the reference map by orthology, which does not show that the pathway is active here.
Class: Metabolism > Xenobiotics biodegradation and metabolism

## Reactions
- Trinitrotoluene => 4-Hydroxylamino-2,6-dinitrotoluene. Trinitrotoluene + 2 NADPH + 2 H+ <=> 4-Hydroxylamino-2,6-dinitrotoluene + 2 NADP+ + H2O (R08014, EC 1.-.-.-). Catalysed by nitroreductase: EAE_14860; nitroreductase / dihydropteridine reductase: EAE_13465; N-ethylmaleimide reductase: EAE_13235, EAE_17825.
- Trinitrotoluene => 4-Hydroxylamino-2,6-dinitrotoluene. Trinitrotoluene + 2 NADH + 2 H+ <=> 4-Hydroxylamino-2,6-dinitrotoluene + 2 NAD+ + H2O (R08017, EC 1.-.-.-). Catalysed by nitroreductase: EAE_14860; nitroreductase / dihydropteridine reductase: EAE_13465; N-ethylmaleimide reductase: EAE_13235, EAE_17825.
- Trinitrotoluene => 2-Hydroxylamino-4,6-dinitrotoluene. Trinitrotoluene + 2 NADH + 2 H+ <=> 2-Hydroxylamino-4,6-dinitrotoluene + 2 NAD+ + H2O (R08042, EC 1.-.-.-). Catalysed by nitroreductase: EAE_14860; nitroreductase / dihydropteridine reductase: EAE_13465; N-ethylmaleimide reductase: EAE_13235, EAE_17825.

## Compounds on the reference map, across all species
4-Cresol; (S)-Methylmalonate semialdehyde; 2,4-Dinitrotoluene; 2,4-Diaminotoluene; Trinitrotoluene; 4-Hydroxylamino-2,6-dinitrotoluene; 2-Hydroxylamino-4,6-dinitrotoluene; 4-Amino-2,6-dinitrotoluene; 2-Amino-4,6-dinitrotoluene; 2,4-Diamino-6-nitrotoluene; 2,6-Diamino-4-nitrotoluene; 2-Amino-4-nitrotoluene; 2,4-Diamino-6-hydroxylaminotoluene; 2,4,6-Triaminotoluene; 2,4,6-Trihydroxytoluene; 2,4-Dihydroxylamino-6-nitrotoluene; 4-Amino-2-hydroxylamino-6-nitrotoluene; 4,4',6,6'-Tetranitro-2,2'-azoxytoluene; 2,4',6,6'-Tetranitro-2',4-azoxytoluene; 2,2',6,6'-Tetranitro-4,4'-azoxytoluene; 2-Amino-5-hydroxyl-4-hydroxylamino-6-nitrotoluene; 4-Acetamido-2-amino-6-nitrotoluene; 4-Methyl-5-nitrocatechol; 2-Hydroxy-5-methylquinone; 2,4,5-Trihydroxytoluene; cis,cis-2,4-Dihydroxy-5-methyl-6-oxo-2,4-hexadienoate; 4-Amino-2-nitrotoluene

## Related pathways
- Valine, leucine and isoleucine degradation; Toluene degradation
